Organism: Neopipo cinnamomea. Proteins placed by automatic annotation (unreviewed entries).

Member: cholesterol 7-desaturase (EC 1.14.19.21). Genes: Daf36 (NEOCIN_R04241, A0A7K4QSM4)
  cholesterol + NADPH + O2 + H(+) = 7-dehydrocholesterol + NADP(+) + 2 H2O [RHEA:45024]
  cholesterol + NADH + O2 + H(+) = 7-dehydrocholesterol + NAD(+) + 2 H2O [RHEA:51644]

Pathway: dafachronic acid biosynthesis (steroid hormone biosynthesis) in Neopipo cinnamomea.
